# Sobic.007G162700 targets (part 2 of 2)

Organism: Sorghum bicolor
Source: PlantRegMap
Method: promoter motif matches that lie in conserved elements or pass the FunTFBS conservation filter

Targets with a motif in a conserved element, continued:
Sobic.003G261566, Sobic.003G261700, Sobic.003G262100, Sobic.003G264100, Sobic.003G264300, Sobic.003G265000, Sobic.003G268200, Sobic.003G270800, Sobic.003G271201, Sobic.003G271900, Sobic.003G273500, Sobic.003G275700, Sobic.003G276901, Sobic.003G277300, Sobic.003G277400, Sobic.003G279300, Sobic.003G279800, Sobic.003G281200, Sobic.003G281900, Sobic.003G282000, Sobic.003G283600, Sobic.003G284300, Sobic.003G285800, Sobic.003G288800, Sobic.003G289000,
Sobic.003G289400, Sobic.003G289500, Sobic.003G291000, Sobic.003G291800, Sobic.003G292300, Sobic.003G292400, Sobic.003G293600, Sobic.003G294200, Sobic.003G294300, Sobic.003G294400, Sobic.003G295600, Sobic.003G295700, Sobic.003G296050, Sobic.003G297500, Sobic.003G300300, Sobic.003G301400, Sobic.003G302000, Sobic.003G302466, Sobic.003G302800, Sobic.003G304500, Sobic.003G305200, Sobic.003G305900, Sobic.003G306300, Sobic.003G306400, Sobic.003G309900,
Sobic.003G310300, Sobic.003G311100, Sobic.003G312400, Sobic.003G314500, Sobic.003G315000, Sobic.003G315700, Sobic.003G315800, Sobic.003G316350, Sobic.003G320000, Sobic.003G320100, Sobic.003G320200, Sobic.003G322900, Sobic.003G323300, Sobic.003G324700, Sobic.003G327600, Sobic.003G328100, Sobic.003G328200, Sobic.003G328400, Sobic.003G328800, Sobic.003G329400, Sobic.003G333501, Sobic.003G334300, Sobic.003G334600, Sobic.003G335300, Sobic.003G336400,
Sobic.003G336550, Sobic.003G338100, Sobic.003G338900, Sobic.003G341400, Sobic.003G343100, Sobic.003G343400, Sobic.003G344501, Sobic.003G345400, Sobic.003G346700, Sobic.003G348200, Sobic.003G350300, Sobic.003G352500, Sobic.003G352750, Sobic.003G353600, Sobic.003G353800, Sobic.003G356000, Sobic.003G356100, Sobic.003G356400, Sobic.003G357100, Sobic.003G358100, Sobic.003G358150, Sobic.003G362200, Sobic.003G364900, Sobic.003G365000, Sobic.003G365700,
Sobic.003G369066, Sobic.003G369100, Sobic.003G372400, Sobic.003G374100, Sobic.003G374400, Sobic.003G376500, Sobic.003G376800, Sobic.003G377300, Sobic.003G378100, Sobic.003G380600, Sobic.003G381800, Sobic.003G382000, Sobic.003G382300, Sobic.003G382600, Sobic.003G385100, Sobic.003G387700, Sobic.003G390800, Sobic.003G393300, Sobic.003G393800, Sobic.003G394400, Sobic.003G395700, Sobic.003G396100, Sobic.003G396200, Sobic.003G396400, Sobic.003G396500,
Sobic.003G397700, Sobic.003G397800, Sobic.003G398200, Sobic.003G398700, Sobic.003G398800, Sobic.003G399700, Sobic.003G400700, Sobic.003G402600, Sobic.003G404300, Sobic.003G405700, Sobic.003G407950, Sobic.003G408400, Sobic.003G409800, Sobic.003G409900, Sobic.003G410700, Sobic.003G413900, Sobic.003G420000, Sobic.003G420100, Sobic.003G420201, Sobic.003G426900, Sobic.003G427000, Sobic.003G427100, Sobic.003G428500, Sobic.003G430950, Sobic.003G431400,
Sobic.003G432300, Sobic.003G432500, Sobic.003G433500, Sobic.003G433750, Sobic.003G436500, Sobic.003G438200, Sobic.003G438900, Sobic.003G440700, Sobic.003G440800, Sobic.003G441900, Sobic.003G442300, Sobic.003G442400, Sobic.003G442800, Sobic.003G445800, Sobic.004G002350, Sobic.004G002400, Sobic.004G002500, Sobic.004G003700, Sobic.004G005900, Sobic.004G006500, Sobic.004G010900, Sobic.004G011000, Sobic.004G011300, Sobic.004G011433, Sobic.004G012600,
Sobic.004G012700, Sobic.004G016500, Sobic.004G017100, Sobic.004G018200, Sobic.004G018300, Sobic.004G020000, Sobic.004G022500, Sobic.004G028500, Sobic.004G028900, Sobic.004G030000, Sobic.004G031100, Sobic.004G035900, Sobic.004G037100, Sobic.004G039100, Sobic.004G039200, Sobic.004G040000, Sobic.004G040100, Sobic.004G041900, Sobic.004G042800, Sobic.004G043600, Sobic.004G044250, Sobic.004G047100, Sobic.004G047200, Sobic.004G048100, Sobic.004G051600,
Sobic.004G054500, Sobic.004G057000, Sobic.004G057900, Sobic.004G058100, Sobic.004G064200, Sobic.004G064600, Sobic.004G066800, Sobic.004G069700, Sobic.004G070500, Sobic.004G073600, Sobic.004G077100, Sobic.004G079000, Sobic.004G079600, Sobic.004G079700, Sobic.004G080000, Sobic.004G080600, Sobic.004G085600, Sobic.004G086400, Sobic.004G088300, Sobic.004G089100, Sobic.004G091200, Sobic.004G095200, Sobic.004G097100, Sobic.004G098000, Sobic.004G099500,
Sobic.004G100200, Sobic.004G101000, Sobic.004G106700, Sobic.004G107000, Sobic.004G107300, Sobic.004G107400, Sobic.004G107600, Sobic.004G111000, Sobic.004G113100, Sobic.004G113700, Sobic.004G115600, Sobic.004G116050, Sobic.004G116800, Sobic.004G123100, Sobic.004G123600, Sobic.004G127900, Sobic.004G128633, Sobic.004G134500, Sobic.004G140400, Sobic.004G146500, Sobic.004G146800, Sobic.004G151200, Sobic.004G154200, Sobic.004G155100, Sobic.004G155700,
Sobic.004G155800, Sobic.004G156666, Sobic.004G158200, Sobic.004G163300, Sobic.004G163350, Sobic.004G164000, Sobic.004G164700, Sobic.004G165900, Sobic.004G168366, Sobic.004G169401, Sobic.004G173400, Sobic.004G177100, Sobic.004G180100, Sobic.004G181600, Sobic.004G181700, Sobic.004G182800, Sobic.004G182900, Sobic.004G184200, Sobic.004G186900, Sobic.004G197800, Sobic.004G198900, Sobic.004G202700, Sobic.004G203500, Sobic.004G204100, Sobic.004G205700,
Sobic.004G206401, Sobic.004G210500, Sobic.004G212200, Sobic.004G213200, Sobic.004G214300, Sobic.004G216400, Sobic.004G216700, Sobic.004G217450, Sobic.004G220000, Sobic.004G223600, Sobic.004G224000, Sobic.004G226600, Sobic.004G227500, Sobic.004G228000, Sobic.004G228200, Sobic.004G228300, Sobic.004G230900, Sobic.004G231001, Sobic.004G231300, Sobic.004G231501, Sobic.004G231900, Sobic.004G232800, Sobic.004G233400, Sobic.004G234500, Sobic.004G234900,
Sobic.004G235200, Sobic.004G236400, Sobic.004G236550, Sobic.004G238200, Sobic.004G243600, Sobic.004G244100, Sobic.004G245000, Sobic.004G246900, Sobic.004G249900, Sobic.004G250500, Sobic.004G251350, Sobic.004G252000, Sobic.004G252100, Sobic.004G258600, Sobic.004G259500, Sobic.004G259600, Sobic.004G259700, Sobic.004G262300, Sobic.004G262400, Sobic.004G263300, Sobic.004G266800, Sobic.004G270350, Sobic.004G272400, Sobic.004G275100, Sobic.004G275900,
Sobic.004G277400, Sobic.004G279150, Sobic.004G281400, Sobic.004G282700, Sobic.004G282900, Sobic.004G283100, Sobic.004G283550, Sobic.004G287000, Sobic.004G288600, Sobic.004G291700, Sobic.004G294200, Sobic.004G294800, Sobic.004G295000, Sobic.004G296300, Sobic.004G297000, Sobic.004G300701, Sobic.004G301400, Sobic.004G305200, Sobic.004G305600, Sobic.004G306500, Sobic.004G307200, Sobic.004G307400, Sobic.004G307500, Sobic.004G308300, Sobic.004G309900,
Sobic.004G310300, Sobic.004G310700, Sobic.004G312800, Sobic.004G314700, Sobic.004G315500, Sobic.004G315700, Sobic.004G321100, Sobic.004G321800, Sobic.004G322200, Sobic.004G324400, Sobic.004G324900, Sobic.004G324950, Sobic.004G325600, Sobic.004G325700, Sobic.004G326100, Sobic.004G326500, Sobic.004G326600, Sobic.004G327300, Sobic.004G327900, Sobic.004G329300, Sobic.004G330900, Sobic.004G333300, Sobic.004G333800, Sobic.004G335600, Sobic.004G335700,
Sobic.004G336600, Sobic.004G337000, Sobic.004G337066, Sobic.004G338300, Sobic.004G339700, Sobic.004G340400, Sobic.004G342800, Sobic.004G343766, Sobic.004G344500, Sobic.004G344700, Sobic.004G346200, Sobic.004G347400, Sobic.004G347500, Sobic.004G349650, Sobic.004G349700, Sobic.004G351000, Sobic.004G351100, Sobic.004G351800, Sobic.004G352600, Sobic.004G353000, Sobic.004G355101, Sobic.004G356500, Sobic.004G356600, Sobic.004G356700, Sobic.004G357800,
Sobic.004G359100, Sobic.005G002700, Sobic.005G005800, Sobic.005G008400, Sobic.005G012000, Sobic.005G013050, Sobic.005G014600, Sobic.005G014700, Sobic.005G016500, Sobic.005G020100, Sobic.005G020900, Sobic.005G022500, Sobic.005G024300, Sobic.005G025900, Sobic.005G026600, Sobic.005G026800, Sobic.005G027300, Sobic.005G027400, Sobic.005G027920, Sobic.005G028500, Sobic.005G028600, Sobic.005G029866, Sobic.005G031000, Sobic.005G031100, Sobic.005G034700,
Sobic.005G035900, Sobic.005G042100, Sobic.005G044300, Sobic.005G044700, Sobic.005G055600, Sobic.005G056000, Sobic.005G058800, Sobic.005G064100, Sobic.005G072600, Sobic.005G087666, Sobic.005G089800, Sobic.005G090200, Sobic.005G094332, Sobic.005G104850, Sobic.005G105000, Sobic.005G106101, Sobic.005G107300, Sobic.005G107700, Sobic.005G110000, Sobic.005G110040, Sobic.005G110080, Sobic.005G110800, Sobic.005G112100, Sobic.005G112900, Sobic.005G113766,
Sobic.005G115500, Sobic.005G116900, Sobic.005G120800, Sobic.005G127400, Sobic.005G131600, Sobic.005G132700, Sobic.005G139400, Sobic.005G142300, Sobic.005G142900, Sobic.005G157500, Sobic.005G158300, Sobic.005G160100, Sobic.005G160400, Sobic.005G163301, Sobic.005G165700, Sobic.005G165900, Sobic.005G168300, Sobic.005G169700, Sobic.005G169800, Sobic.005G172700, Sobic.005G181000, Sobic.005G188200, Sobic.005G191101, Sobic.005G198300, Sobic.005G203300,
Sobic.005G203500, Sobic.005G204900, Sobic.005G212201, Sobic.005G217000, Sobic.005G232100, Sobic.006G002800, Sobic.006G008300, Sobic.006G008400, Sobic.006G013200, Sobic.006G014400, Sobic.006G015700, Sobic.006G016800, Sobic.006G019901, Sobic.006G022301, Sobic.006G024600, Sobic.006G027101, Sobic.006G028100, Sobic.006G029700, Sobic.006G030100, Sobic.006G030250, Sobic.006G032300, Sobic.006G034500, Sobic.006G037300, Sobic.006G037650, Sobic.006G038500,
Sobic.006G039800, Sobic.006G041432, Sobic.006G042900, Sobic.006G046700, Sobic.006G047500, Sobic.006G049633, Sobic.006G051300, Sobic.006G054300, Sobic.006G056000, Sobic.006G056100, Sobic.006G057000, Sobic.006G057200, Sobic.006G058000, Sobic.006G061000, Sobic.006G062200, Sobic.006G062433, Sobic.006G064000, Sobic.006G065400, Sobic.006G065600, Sobic.006G065700, Sobic.006G066800, Sobic.006G067000, Sobic.006G067500, Sobic.006G067600, Sobic.006G067700,
Sobic.006G067900, Sobic.006G069050, Sobic.006G071096, Sobic.006G073150, Sobic.006G073800, Sobic.006G075100, Sobic.006G075500, Sobic.006G075801, Sobic.006G076201, Sobic.006G077500, Sobic.006G080400, Sobic.006G080900, Sobic.006G082000, Sobic.006G082400, Sobic.006G083500, Sobic.006G083600, Sobic.006G083700, Sobic.006G083800, Sobic.006G084400, Sobic.006G084500, Sobic.006G086500, Sobic.006G086800, Sobic.006G087100, Sobic.006G095000, Sobic.006G095400,
Sobic.006G096100, Sobic.006G096700, Sobic.006G097100, Sobic.006G097800, Sobic.006G098500, Sobic.006G099300, Sobic.006G100150, Sobic.006G106000, Sobic.006G106300, Sobic.006G106400, Sobic.006G107500, Sobic.006G107832, Sobic.006G108600, Sobic.006G108766, Sobic.006G111600, Sobic.006G112500, Sobic.006G112850, Sobic.006G114300, Sobic.006G114700, Sobic.006G114800, Sobic.006G115100, Sobic.006G115300, Sobic.006G115400, Sobic.006G115600, Sobic.006G116000,
Sobic.006G116700, Sobic.006G116801, Sobic.006G119200, Sobic.006G119600, Sobic.006G119900, Sobic.006G120200, Sobic.006G121400, Sobic.006G122100, Sobic.006G122200, Sobic.006G122300, Sobic.006G122600, Sobic.006G123200, Sobic.006G127700, Sobic.006G128300, Sobic.006G128400, Sobic.006G129900, Sobic.006G130100, Sobic.006G131200, Sobic.006G132700, Sobic.006G133500, Sobic.006G133800, Sobic.006G133900, Sobic.006G137500, Sobic.006G138100, Sobic.006G138200,
Sobic.006G139300, Sobic.006G139900, Sobic.006G140900, Sobic.006G141000, Sobic.006G141500, Sobic.006G141700, Sobic.006G141900, Sobic.006G142332, Sobic.006G142365, Sobic.006G143500, Sobic.006G143900, Sobic.006G145650, Sobic.006G146400, Sobic.006G147700, Sobic.006G148800, Sobic.006G148900, Sobic.006G149200, Sobic.006G149500, Sobic.006G150400, Sobic.006G152600, Sobic.006G152700, Sobic.006G154900, Sobic.006G156000, Sobic.006G158200, Sobic.006G161500,
Sobic.006G162300, Sobic.006G163600, Sobic.006G165100, Sobic.006G167100, Sobic.006G167200, Sobic.006G168500, Sobic.006G168800, Sobic.006G168900, Sobic.006G169300, Sobic.006G169500, Sobic.006G170000, Sobic.006G171700, Sobic.006G172200, Sobic.006G172900, Sobic.006G173900, Sobic.006G176000, Sobic.006G176700, Sobic.006G177300, Sobic.006G177600, Sobic.006G178100, Sobic.006G180850, Sobic.006G182100, Sobic.006G182500, Sobic.006G183100, Sobic.006G184100,
Sobic.006G184700, Sobic.006G184800, Sobic.006G188700, Sobic.006G190500, Sobic.006G192600, Sobic.006G192700, Sobic.006G195500, Sobic.006G196600, Sobic.006G196900, Sobic.006G197100, Sobic.006G197900, Sobic.006G198900, Sobic.006G201500, Sobic.006G202100, Sobic.006G202300, Sobic.006G202700, Sobic.006G204300, Sobic.006G205200, Sobic.006G205900, Sobic.006G206900, Sobic.006G207200, Sobic.006G208050, Sobic.006G208400, Sobic.006G210266, Sobic.006G210800,
Sobic.006G210900, Sobic.006G211000, Sobic.006G211200, Sobic.006G212000, Sobic.006G212100, Sobic.006G212600, Sobic.006G212900, Sobic.006G213000, Sobic.006G218000, Sobic.006G220000, Sobic.006G221200, Sobic.006G223500, Sobic.006G224300, Sobic.006G224400, Sobic.006G224600, Sobic.006G224800, Sobic.006G225200, Sobic.006G228400, Sobic.006G231400, Sobic.006G231900, Sobic.006G232400, Sobic.006G232600, Sobic.006G234400, Sobic.006G235600, Sobic.006G236600,
Sobic.006G236700, Sobic.006G236900, Sobic.006G237400, Sobic.006G237500, Sobic.006G239400, Sobic.006G240200, Sobic.006G240700, Sobic.006G240900, Sobic.006G241000, Sobic.006G241200, Sobic.006G242500, Sobic.006G243100, Sobic.006G244700, Sobic.006G247100, Sobic.006G248450, Sobic.006G248600, Sobic.006G248700, Sobic.006G248900, Sobic.006G249700, Sobic.006G251500, Sobic.006G252100, Sobic.006G254700, Sobic.006G254800, Sobic.006G255100, Sobic.006G257200,
Sobic.006G257300, Sobic.006G257500, Sobic.006G258000, Sobic.006G260800, Sobic.006G260900, Sobic.006G261000, Sobic.006G262300, Sobic.006G263400, Sobic.006G263700, Sobic.006G263800, Sobic.006G265700, Sobic.006G265800, Sobic.006G267500, Sobic.006G267700, Sobic.006G268100, Sobic.006G270000, Sobic.006G271800, Sobic.006G272300, Sobic.006G272400, Sobic.006G273000, Sobic.006G273900, Sobic.006G274100, Sobic.006G274400, Sobic.006G275500, Sobic.006G275600,
Sobic.006G275700, Sobic.006G279200, Sobic.006G280300, Sobic.006G281066, Sobic.007G001600, Sobic.007G008800, Sobic.007G013200, Sobic.007G013400, Sobic.007G013900, Sobic.007G014900, Sobic.007G016600, Sobic.007G018200, Sobic.007G019000, Sobic.007G019100, Sobic.007G019400, Sobic.007G022000, Sobic.007G022600, Sobic.007G023600, Sobic.007G024500, Sobic.007G026000, Sobic.007G026900, Sobic.007G029400, Sobic.007G032000, Sobic.007G033800, Sobic.007G037900,
Sobic.007G043750, Sobic.007G043900, Sobic.007G045700, Sobic.007G050400, Sobic.007G053300, Sobic.007G054500, Sobic.007G055100, Sobic.007G056300, Sobic.007G057201, Sobic.007G059500, Sobic.007G059800, Sobic.007G065500, Sobic.007G069000, Sobic.007G069900, Sobic.007G073900, Sobic.007G078100, Sobic.007G081400, Sobic.007G086600, Sobic.007G089800, Sobic.007G090300, Sobic.007G090537, Sobic.007G095500, Sobic.007G098600, Sobic.007G102700, Sobic.007G115100,
Sobic.007G115700, Sobic.007G119500, Sobic.007G122600, Sobic.007G124400, Sobic.007G124600, Sobic.007G130000, Sobic.007G130900, Sobic.007G133400, Sobic.007G133700, Sobic.007G134800, Sobic.007G134900, Sobic.007G136100, Sobic.007G138700, Sobic.007G139100, Sobic.007G139200, Sobic.007G139300, Sobic.007G140300, Sobic.007G140400, Sobic.007G145400, Sobic.007G148300, Sobic.007G150900, Sobic.007G153400, Sobic.007G158100, Sobic.007G159700, Sobic.007G160501,
Sobic.007G161600, Sobic.007G162300, Sobic.007G163700, Sobic.007G165701, Sobic.007G168200, Sobic.007G168300, Sobic.007G175500, Sobic.007G177801, Sobic.007G179000, Sobic.007G179750, Sobic.007G180800, Sobic.007G181400, Sobic.007G182101, Sobic.007G184200, Sobic.007G184400, Sobic.007G184500, Sobic.007G184600, Sobic.007G185801, Sobic.007G186100, Sobic.007G187700, Sobic.007G188300, Sobic.007G189800, Sobic.007G190100, Sobic.007G190466, Sobic.007G190700,
Sobic.007G191800, Sobic.007G192700, Sobic.007G194500, Sobic.007G195800, Sobic.007G196400, Sobic.007G197000, Sobic.007G200500, Sobic.007G202800, Sobic.007G203400, Sobic.007G204100, Sobic.007G205700, Sobic.007G207000, Sobic.007G207200, Sobic.007G208600, Sobic.007G208800, Sobic.007G209500, Sobic.007G210200, Sobic.007G210400, Sobic.007G211200, Sobic.007G213100, Sobic.007G217000, Sobic.007G217350, Sobic.007G222700, Sobic.007G224500, Sobic.007G225400,
Sobic.007G226100, Sobic.008G008000, Sobic.008G008601, Sobic.008G009600, Sobic.008G011901, Sobic.008G013100, Sobic.008G015500, Sobic.008G019466, Sobic.008G019532, Sobic.008G020500, Sobic.008G021700, Sobic.008G022701, Sobic.008G033500, Sobic.008G033900, Sobic.008G035501, Sobic.008G035700, Sobic.008G036300, Sobic.008G036350, Sobic.008G039700, Sobic.008G040000, Sobic.008G040100, Sobic.008G043800, Sobic.008G045100, Sobic.008G048200, Sobic.008G050600,
Sobic.008G050700, Sobic.008G051300, Sobic.008G052400, Sobic.008G054000, Sobic.008G054400, Sobic.008G054600, Sobic.008G058200, Sobic.008G061100, Sobic.008G061201, Sobic.008G062900, Sobic.008G066700, Sobic.008G072500, Sobic.008G075100, Sobic.008G075900, Sobic.008G078300, Sobic.008G082800, Sobic.008G084100, Sobic.008G087500, Sobic.008G088100, Sobic.008G088200, Sobic.008G088878, Sobic.008G092200, Sobic.008G093500, Sobic.008G103300, Sobic.008G104100,
Sobic.008G104200, Sobic.008G108500, Sobic.008G110600, Sobic.008G112100, Sobic.008G113200, Sobic.008G113800, Sobic.008G116600, Sobic.008G118500, Sobic.008G127300, Sobic.008G129800, Sobic.008G130400, Sobic.008G133000, Sobic.008G134900, Sobic.008G137400, Sobic.008G139700, Sobic.008G141100, Sobic.008G141400, Sobic.008G143800, Sobic.008G144600, Sobic.008G146100, Sobic.008G147500, Sobic.008G148000, Sobic.008G153500, Sobic.008G156300, Sobic.008G159400,
Sobic.008G160000, Sobic.008G162300, Sobic.008G163700, Sobic.008G164600, Sobic.008G165100, Sobic.008G166050, Sobic.008G167800, Sobic.008G170800, Sobic.008G171700, Sobic.008G171800, Sobic.008G173900, Sobic.008G178533, Sobic.008G184500, Sobic.008G187900, Sobic.008G188500, Sobic.008G190400, Sobic.009G000200, Sobic.009G001200, Sobic.009G001900, Sobic.009G010700, Sobic.009G012800, Sobic.009G015000, Sobic.009G015100, Sobic.009G015133, Sobic.009G017500,
Sobic.009G020700, Sobic.009G020900, Sobic.009G022100, Sobic.009G024300, Sobic.009G024400, Sobic.009G024600, Sobic.009G025300, Sobic.009G026101, Sobic.009G026650, Sobic.009G028800, Sobic.009G031000, Sobic.009G031100, Sobic.009G034000, Sobic.009G034100, Sobic.009G034400, Sobic.009G036500, Sobic.009G037600, Sobic.009G037700, Sobic.009G038600, Sobic.009G038701, Sobic.009G038800, Sobic.009G039800, Sobic.009G040600, Sobic.009G041600, Sobic.009G041900,
Sobic.009G042000, Sobic.009G042900, Sobic.009G044100, Sobic.009G044700, Sobic.009G045100, Sobic.009G048201, Sobic.009G050100, Sobic.009G052600, Sobic.009G052700, Sobic.009G054400, Sobic.009G054900, Sobic.009G056400, Sobic.009G056800, Sobic.009G062000, Sobic.009G069800, Sobic.009G070033, Sobic.009G071100, Sobic.009G071700, Sobic.009G072000, Sobic.009G072700, Sobic.009G074100, Sobic.009G076700, Sobic.009G077100, Sobic.009G077400, Sobic.009G081400,
Sobic.009G081500, Sobic.009G087000, Sobic.009G089000, Sobic.009G092900, Sobic.009G098100, Sobic.009G099050, Sobic.009G102200, Sobic.009G102250, Sobic.009G103300, Sobic.009G104100, Sobic.009G104700, Sobic.009G105200, Sobic.009G105800, Sobic.009G105900, Sobic.009G110100, Sobic.009G112900, Sobic.009G119000, Sobic.009G121750, Sobic.009G122600, Sobic.009G124400, Sobic.009G124700, Sobic.009G126700, Sobic.009G127000, Sobic.009G127800, Sobic.009G128901,
Sobic.009G131400, Sobic.009G131550, Sobic.009G131600, Sobic.009G131900, Sobic.009G133500, Sobic.009G135000, Sobic.009G135400, Sobic.009G140400, Sobic.009G140700, Sobic.009G140800, Sobic.009G141000, Sobic.009G141201, Sobic.009G142600, Sobic.009G145101, Sobic.009G147500, Sobic.009G147800, Sobic.009G148100, Sobic.009G149900, Sobic.009G151500, Sobic.009G151700, Sobic.009G153800, Sobic.009G155050, Sobic.009G155700, Sobic.009G157100, Sobic.009G157200,
Sobic.009G157600, Sobic.009G157900, Sobic.009G159200, Sobic.009G159700, Sobic.009G162000, Sobic.009G163400, Sobic.009G165200, Sobic.009G167800, Sobic.009G168100, Sobic.009G168400, Sobic.009G169100, Sobic.009G171200, Sobic.009G173600, Sobic.009G175300, Sobic.009G179600, Sobic.009G180200, Sobic.009G180550, Sobic.009G182200, Sobic.009G183101, Sobic.009G184400, Sobic.009G187300, Sobic.009G187400, Sobic.009G187500, Sobic.009G188750, Sobic.009G189200,
Sobic.009G189400, Sobic.009G190400, Sobic.009G190900, Sobic.009G194200, Sobic.009G198900, Sobic.009G202400, Sobic.009G206500, Sobic.009G207300, Sobic.009G208500, Sobic.009G208800, Sobic.009G209100, Sobic.009G210400, Sobic.009G211100, Sobic.009G213150, Sobic.009G213200, Sobic.009G213300, Sobic.009G213400, Sobic.009G213700, Sobic.009G213900, Sobic.009G214600, Sobic.009G215300, Sobic.009G216000, Sobic.009G217300, Sobic.009G220000, Sobic.009G220400,
Sobic.009G224200, Sobic.009G224600, Sobic.009G224800, Sobic.009G225200, Sobic.009G227201, Sobic.009G228300, Sobic.009G228500, Sobic.009G228600, Sobic.009G229100, Sobic.009G232400, Sobic.009G232500, Sobic.009G233600, Sobic.009G234000, Sobic.009G234400, Sobic.009G237400, Sobic.009G237500, Sobic.009G238000, Sobic.009G240000, Sobic.009G240900, Sobic.009G246200, Sobic.009G246500, Sobic.009G246700, Sobic.009G247300, Sobic.009G247400, Sobic.009G247500,
Sobic.009G247601, Sobic.009G248700, Sobic.009G250000, Sobic.009G255600, Sobic.009G257500, Sobic.009G258150, Sobic.009G258400, Sobic.009G258500, Sobic.009G259300, Sobic.010G000800, Sobic.010G003400, Sobic.010G007800, Sobic.010G008900, Sobic.010G009250, Sobic.010G011200, Sobic.010G012001, Sobic.010G013200, Sobic.010G013700, Sobic.010G013900, Sobic.010G014600, Sobic.010G015000, Sobic.010G015100, Sobic.010G018800, Sobic.010G018900, Sobic.010G020800,
Sobic.010G026700, Sobic.010G027600, Sobic.010G027700, Sobic.010G031400, Sobic.010G032700, Sobic.010G037400, Sobic.010G043800, Sobic.010G043900, Sobic.010G045000, Sobic.010G045200, Sobic.010G045600, Sobic.010G049400, Sobic.010G052900, Sobic.010G053800, Sobic.010G054300, Sobic.010G055500, Sobic.010G061800, Sobic.010G063300, Sobic.010G065700, Sobic.010G066400, Sobic.010G067300, Sobic.010G067400, Sobic.010G071000, Sobic.010G072400, Sobic.010G073100,
Sobic.010G073200, Sobic.010G073800, Sobic.010G073900, Sobic.010G074980, Sobic.010G076400, Sobic.010G076900, Sobic.010G079500, Sobic.010G083000, Sobic.010G083050, Sobic.010G085100, Sobic.010G085500, Sobic.010G087300, Sobic.010G088300, Sobic.010G091500, Sobic.010G093200, Sobic.010G094900, Sobic.010G095300, Sobic.010G099200, Sobic.010G101200, Sobic.010G101400, Sobic.010G103800, Sobic.010G108500, Sobic.010G109400, Sobic.010G111200, Sobic.010G114000,
Sobic.010G114200, Sobic.010G115200, Sobic.010G121100, Sobic.010G123700, Sobic.010G129600, Sobic.010G132300, Sobic.010G135100, Sobic.010G136250, Sobic.010G155600, Sobic.010G157800, Sobic.010G157900, Sobic.010G158766, Sobic.010G162000, Sobic.010G163200, Sobic.010G164800, Sobic.010G165300, Sobic.010G165500, Sobic.010G170000, Sobic.010G170900, Sobic.010G173100, Sobic.010G178050, Sobic.010G178100, Sobic.010G181150, Sobic.010G181500, Sobic.010G183300,
Sobic.010G186700, Sobic.010G187600, Sobic.010G188000, Sobic.010G188900, Sobic.010G189200, Sobic.010G193300, Sobic.010G194200, Sobic.010G194500, Sobic.010G195701, Sobic.010G197000, Sobic.010G199300, Sobic.010G199900, Sobic.010G200900, Sobic.010G202600, Sobic.010G202800, Sobic.010G202900, Sobic.010G203300, Sobic.010G206200, Sobic.010G207400, Sobic.010G207600, Sobic.010G208900, Sobic.010G211600, Sobic.010G213600, Sobic.010G215201, Sobic.010G216100,
Sobic.010G219000, Sobic.010G219700, Sobic.010G221032, Sobic.010G222900, Sobic.010G223600, Sobic.010G227100, Sobic.010G228700, Sobic.010G229100, Sobic.010G230400, Sobic.010G234700, Sobic.010G240500, Sobic.010G244800, Sobic.010G245601, Sobic.010G247500, Sobic.010G247700, Sobic.010G249100, Sobic.010G249800, Sobic.010G250700, Sobic.010G251100, Sobic.010G252600, Sobic.010G255500, Sobic.010G255700, Sobic.010G257400, Sobic.010G258000, Sobic.010G258100,
Sobic.010G258600, Sobic.010G260400, Sobic.010G261900, Sobic.010G262300, Sobic.010G263600, Sobic.010G263800, Sobic.010G263900, Sobic.010G264200, Sobic.010G264300, Sobic.010G264400, Sobic.010G268100, Sobic.010G269300, Sobic.010G269500, Sobic.010G269600, Sobic.010G269800, Sobic.010G275400, Sobic.010G277900, Sobic.010G279450, Sobic.K001650, Sobic.K005300, Sobic.K006500, Sobic.K009900, Sobic.K013100, Sobic.K020500, Sobic.K033000
